Murein Biosynthesis in Scytonema tolypothrichoides VB 61278
Subsystem of EMBL GEMs Scytonema tolypothrichoides VB 61278, a genome-scale metabolic model of Scytonema tolypothrichoides VB 61278. It holds 11 reactions and 5 genes.
The model file names no subsystems; reactions are grouped by the subsystem or pathway that their identifiers have in BiGG, VMH, KEGG or MetaCyc, so a group may be only a fragment of its pathway.

1. Murein D,D-carboxypeptidase (murein5p3p) (periplasm) (MDDCP5pp), EC 3.4.16.4
   H2O + Two linked disacharide pentapeptide and tripeptide murein units (uncrosslinked, middle of chain) → D-Alanine + Two linked disacharide tetrapeptide and tripeptide murein units (uncrosslinked, middle of chain)  (periplasm)
   Genes: WP_048867371.1 or WP_048870486.1

2. Murein polymerizing transglycosylase (MPTG)
   2 Undecaprenyl-diphospho-N-acetylmuramoyl-(N-acetylglucosamine)-L-ala-D-glu-meso-2,6-diaminopimeloyl-D-ala-D-ala [cytosol] → 2 H+ [cytosol] + 2 Undecaprenyl diphosphate [cytosol] + Two linked disacharide pentapeptide murein units (uncrosslinked, middle of chain) [periplasm]
   Genes: WP_048871161.1 or WP_048871925.1

3. Murein crosslinking transpeptidase 1A:(A2pm->D-ala) (periplasm) (MCTP1App)
   Two linked disacharide pentapeptide murein units (uncrosslinked, middle of chain) → D-Alanine + Two disacharide linked murein units, pentapeptide crosslinked tetrapeptide (A2pm->D-ala) (middle of chain)  (periplasm)
   Genes: WP_048867302.1

4. Murein D,D-carboxypeptidase (murein5px4p) (periplasm) (MDDCP1pp), EC 3.4.16.4
   H2O + Two disacharide linked murein units, pentapeptide crosslinked tetrapeptide (A2pm->D-ala) (middle of chain) → D-Alanine + Two disacharide linked murein units, tetrapeptide corsslinked tetrapeptide (A2pm->D-ala) (middle of chain)  (periplasm)
   Genes: WP_048867371.1 or WP_048870486.1

5. Murein crosslinking transpeptidase 1B:(A2pm->A2pm) (periplasm) (MCTP1Bpp)
   Two linked disacharide pentapeptide murein units (uncrosslinked, middle of chain) → D-Alanyl-D-alanine + Two disacharide linked murein units, pentapeptide corsslinked tripeptide (A2pm->A2pm) (middle of chain)  (periplasm)
   Genes: WP_048867302.1

6. Murein L,D-carboxypeptidase (murein5px3p) (periplasm) (MLDCP3App), EC 3.4.17.13
   H2O + Two disacharide linked murein units, pentapeptide corsslinked tripeptide (A2pm->A2pm) (middle of chain) → D-Alanyl-D-alanine + Two disacharide linked murein units, tripeptide crosslinked tripeptide (A2pm->A2pm) (middle of chain)  (periplasm)

7. Murein D,D-carboxypeptidase (murein5p5p) (periplasm) (MDDCP3pp), EC 3.4.16.4
   H2O + Two linked disacharide pentapeptide murein units (uncrosslinked, middle of chain) → D-Alanine + Two linked disacharide pentapeptide and tetrapeptide murein units (uncrosslinked, middle of chain)  (periplasm)
   Genes: WP_048867371.1 or WP_048870486.1

8. Murein D,D-carboxypeptidase (murein5p4p) (periplasm) (MDDCP4pp), EC 3.4.16.4
   H2O + Two linked disacharide pentapeptide and tetrapeptide murein units (uncrosslinked, middle of chain) → D-Alanine + Two linked disacharide tetrapeptide murein units (uncrosslinked, middle of chain)  (periplasm)
   Genes: WP_048867371.1 or WP_048870486.1

9. Murein polymerizing transglycosylase 2 (three linked units) (MPTG2)
   Undecaprenyl-diphospho-N-acetylmuramoyl-(N-acetylglucosamine)-L-ala-D-glu-meso-2,6-diaminopimeloyl-D-ala-D-ala [cytosol] + Two linked disacharide pentapeptide murein units (uncrosslinked, middle of chain) [periplasm] → H+ [cytosol] + Undecaprenyl diphosphate [cytosol] + Three linked disacharide pentapeptide murein units (uncrosslinked, middle of chain) [periplasm]
   Genes: WP_048871161.1

10. Murein crosslinking transpeptidase 1A:(A2pm->D-ala) (periplasm) (MCTP2App)
   Three linked disacharide pentapeptide murein units (uncrosslinked, middle of chain) → 2 D-Alanine + Three disacharide linked murein units (pentapeptide crosslinked tetrapeptide (A2pm->D-ala) tetrapeptide corsslinked tetrapeptide (A2pm->D-ala)) (middle of chain)  (periplasm)
   Genes: WP_048867302.1

11. Murein D,D-carboxypeptidase (murein5px4px4p) (periplasm) (MDDCP2pp), EC 3.4.16.4
   H2O + Three disacharide linked murein units (pentapeptide crosslinked tetrapeptide (A2pm->D-ala) tetrapeptide corsslinked tetrapeptide (A2pm->D-ala)) (middle of chain) → D-Alanine + Three disacharide linked murein units (tetrapeptide crosslinked tetrapeptide (A2pm->D-ala) & tetrapeptide corsslinked tetrapeptide (A2pm->D-ala)) (middle of chain)  (periplasm)
   Genes: WP_048867371.1 or WP_048870486.1